One subsystem of EMBL GEMs Bacillus soli NBRC 102451, a genome-scale metabolic model of Bacillus soli NBRC 102451: 136 reactions and 87 genes.
The model file names no subsystems; reactions are grouped by the subsystem or pathway that their identifiers have in BiGG, VMH, KEGG or MetaCyc, so a group may be only a fragment of its pathway.

- 2-dodecanoyl-sn-glycerol 3-phosphate [periplasm] -> 2-dodecanoyl-sn-glycerol 3-phosphate [cytosol]. 2-Acyl-sn-glycero-3-phosphatidate (n-C12:0) transporter via facilitated diffusion (periplasm), no gene assigned.
- 2-tetradecanoyl-sn-glycerol 3-phosphate [periplasm] -> 2-tetradecanoyl-sn-glycerol 3-phosphate [cytosol]. 2-Acyl-sn-glycero-3-phosphatidate (n-C14:0) transporter via facilitated diffusion (periplasm), no gene assigned.
- 2-tetradec-7-enoyl-sn-glycerol 3-phosphate [periplasm] -> 2-tetradec-7-enoyl-sn-glycerol 3-phosphate [cytosol]. 2-Acyl-sn-glycero-3-phosphatidate (n-C14:1) transporter via facilitated diffusion (periplasm), no gene assigned.
- 2-hexadecanoyl-sn-glycerol 3-phosphate [periplasm] -> 2-hexadecanoyl-sn-glycerol 3-phosphate [cytosol]. 2-Acyl-sn-glycero-3-phosphatidate (n-C16:0) transporter via facilitated diffusion (periplasm), no gene assigned.
- 2-hexadec-9-enoyl-sn-glycerol 3-phosphate [periplasm] -> 2-hexadec-9-enoyl-sn-glycerol 3-phosphate [cytosol]. 2-Acyl-sn-glycero-3-phosphatidate (n-C16:1) transporter via facilitated diffusion (periplasm), no gene assigned.
- 2-octadecanoyl-sn-glycerol 3-phosphate [periplasm] -> 2-octadecanoyl-sn-glycerol 3-phosphate [cytosol]. 2-Acyl-sn-glycero-3-phosphatidate (n-C18:0) transporter via facilitated diffusion (periplasm), no gene assigned.
- 2-octadec-11-enoyl-sn-glycerol 3-phosphate [periplasm] -> 2-octadec-11-enoyl-sn-glycerol 3-phosphate [cytosol]. 2-Acyl-sn-glycero-3-phosphatidate (n-C18:1) transporter via facilitated diffusion (periplasm), no gene assigned.
- 2-Acyl-sn-glycero-3-phosphoethanolamine (n-C12:0) [periplasm] -> 2-Acyl-sn-glycero-3-phosphoethanolamine (n-C12:0) [cytosol]. 2-Acyl-sn-glycero-3-phosphoethanolamine (n-C12:0) transporter via facilitated diffusion (periplasm), no gene assigned.
- 2-Acyl-sn-glycero-3-phosphoethanolamine (n-C14:0) [periplasm] -> 2-Acyl-sn-glycero-3-phosphoethanolamine (n-C14:0) [cytosol]. 2-Acyl-sn-glycero-3-phosphoethanolamine (n-C14:0) transporter via facilitated diffusion (periplasm), no gene assigned.
- 2-Acyl-sn-glycero-3-phosphoethanolamine (n-C14:1) [periplasm] -> 2-Acyl-sn-glycero-3-phosphoethanolamine (n-C14:1) [cytosol]. 2-Acyl-sn-glycero-3-phosphoethanolamine (n-C14:1) transporter via facilitated diffusion (periplasm), no gene assigned.
- 2-Acyl-sn-glycero-3-phosphoethanolamine (n-C16:0) [periplasm] -> 2-Acyl-sn-glycero-3-phosphoethanolamine (n-C16:0) [cytosol]. 2-Acyl-sn-glycero-3-phosphoethanolamine (n-C16:0) transporter via facilitated diffusion (periplasm), no gene assigned.
- 2-Acyl-sn-glycero-3-phosphoethanolamine (n-C16:1) [periplasm] -> 2-Acyl-sn-glycero-3-phosphoethanolamine (n-C16:1) [cytosol]. 2-Acyl-sn-glycero-3-phosphoethanolamine (n-C16:1) transporter via facilitated diffusion (periplasm), no gene assigned.
- 2-Acyl-sn-glycero-3-phosphoethanolamine (n-C18:0) [periplasm] -> 2-Acyl-sn-glycero-3-phosphoethanolamine (n-C18:0) [cytosol]. 2-Acyl-sn-glycero-3-phosphoethanolamine (n-C18:0) transporter via facilitated diffusion (periplasm), no gene assigned.
- 2-Acyl-sn-glycero-3-phosphoethanolamine (n-C18:1) [periplasm] -> 2-Acyl-sn-glycero-3-phosphoethanolamine (n-C18:1) [cytosol]. 2-Acyl-sn-glycero-3-phosphoethanolamine (n-C18:1) transporter via facilitated diffusion (periplasm), no gene assigned.
- 2-Acyl-sn-glycero-3-phosphoglycerol (n-C12:0) [periplasm] -> 2-Acyl-sn-glycero-3-phosphoglycerol (n-C12:0) [cytosol]. 2-Acyl-sn-glycero-3-phosphoglycerol (n-C12:0) transporter via facilitated diffusion (periplasm), no gene assigned.
- 2-Acyl-sn-glycero-3-phosphoglycerol (n-C14:0) [periplasm] -> 2-Acyl-sn-glycero-3-phosphoglycerol (n-C14:0) [cytosol]. 2-Acyl-sn-glycero-3-phosphoglycerol (n-C14:0) transporter via facilitated diffusion (periplasm), no gene assigned.
- 2-Acyl-sn-glycero-3-phosphoglycerol (n-C14:1) [periplasm] -> 2-Acyl-sn-glycero-3-phosphoglycerol (n-C14:1) [cytosol]. 2-Acyl-sn-glycero-3-phosphoglycerol (n-C14:1) transporter via facilitated diffusion (periplasm), no gene assigned.
- 2-Acyl-sn-glycero-3-phosphoglycerol (n-C16:0) [periplasm] -> 2-Acyl-sn-glycero-3-phosphoglycerol (n-C16:0) [cytosol]. 2-Acyl-sn-glycero-3-phosphoglycerol (n-C16:0) transporter via facilitated diffusion (periplasm), no gene assigned.
- 2-Acyl-sn-glycero-3-phosphoglycerol (n-C16:1) [periplasm] -> 2-Acyl-sn-glycero-3-phosphoglycerol (n-C16:1) [cytosol]. 2-Acyl-sn-glycero-3-phosphoglycerol (n-C16:1) transporter via facilitated diffusion (periplasm), no gene assigned.
- 2-Acyl-sn-glycero-3-phosphoglycerol (n-C18:0) [periplasm] -> 2-Acyl-sn-glycero-3-phosphoglycerol (n-C18:0) [cytosol]. 2-Acyl-sn-glycero-3-phosphoglycerol (n-C18:0) transporter via facilitated diffusion (periplasm), no gene assigned.
- 2-Acyl-sn-glycero-3-phosphoglycerol (n-C18:1) [periplasm] -> 2-Acyl-sn-glycero-3-phosphoglycerol (n-C18:1) [cytosol]. 2-Acyl-sn-glycero-3-phosphoglycerol (n-C18:1) transporter via facilitated diffusion (periplasm), no gene assigned.
- H+ [periplasm] + 2-Dehydro-D-gluconate [periplasm] -> H+ [cytosol] + 2-Dehydro-D-gluconate [cytosol]. 2DHGLCNkt tpp, no gene assigned.
- H+ [periplasm] + 4-Hydroxybenzaldehyde [periplasm] -> H+ [cytosol] + 4-Hydroxybenzaldehyde [cytosol]. 4-hydroxybenzoaldehyde transport in via proton symport  (periplasm), no gene assigned.
- H+ [periplasm] + 4-Hydroxyphenylacetate [periplasm] -> H+ [cytosol] + 4-Hydroxyphenylacetate [cytosol]. 4 hydroxyphenylacetate transport in via proton symport periplasm, encoded by WP_066068065.1 or WP_084375021.1.
- Acetate [periplasm] + H+ [periplasm] <-> Acetate [cytosol] + H+ [cytosol]. Acetate reversible transport via proton symport (periplasm), encoded by WP_066064356.1.
- Adenosine [periplasm] + H+ [periplasm] <-> Adenosine [cytosol] + H+ [cytosol]. Adenosine transport in via proton symport (periplasm), no gene assigned.
- 2-Oxoglutarate [periplasm] + H+ [periplasm] <-> 2-Oxoglutarate [cytosol] + H+ [cytosol]. 2-oxoglutarate reversible transport via symport (periplasm), encoded by WP_066069866.1.
- ATP [cytosol] + H2O [cytosol] + D-Alanyl-D-alanine [periplasm] -> ADP [cytosol] + D-Alanyl-D-alanine [cytosol] + H+ [cytosol] + Phosphate [cytosol]. D-alanyl-D-alanine (DalaDala) transport via ABC system (periplasm), encoded by (WP_066062058.1 and WP_066070115.1 and WP_066070118.1 and WP_066070121.1 and WP_066074486.1) or (WP_066070115.1 and WP_066070118.1 and WP_066070121.1 and WP_066070127.1 and WP_066074486.1).
- L-Alanine [periplasm] + H+ [periplasm] -> L-Alanine [cytosol] + H+ [cytosol]. L-alanine transport in via proton symport (periplasm), encoded by WP_066063362.1.
- ATP [cytosol] + H2O [cytosol] + L-Arginine [periplasm] -> ADP [cytosol] + L-Arginine [cytosol] + H+ [cytosol] + Phosphate [cytosol]. L-arginine transport via ABC system (periplasm) (EC 3.6.3.21), encoded by WP_066066887.1 and WP_066072721.1.
- L-Aspartate [periplasm] + 2 H+ [periplasm] -> L-Aspartate [cytosol] + 2 H+ [cytosol]. Aspartate transport via proton symport (2 H) (periplasm), encoded by WP_066064356.1.
- L-Aspartate [periplasm] + H+ [periplasm] -> L-Aspartate [cytosol] + H+ [cytosol]. L-aspartate transport in via proton symport (periplasm), encoded by WP_066070346.1 or WP_084374943.1.
- Beta-Alanine [periplasm] + H+ [periplasm] -> Beta-Alanine [cytosol] + H+ [cytosol]. Beta-alanine transport in via proton symport (periplasm), encoded by WP_066063362.1.
- ATP [cytosol] + H2O [cytosol] + Butanesulfonate [periplasm] -> ADP [cytosol] + Butanesulfonate [cytosol] + H+ [cytosol] + Phosphate [cytosol]. Butanesulfonate transport via ABC system (periplasm), encoded by (WP_066063110.1 and WP_066063111.1 and WP_066063129.1) or (WP_066066749.1 and WP_066066969.1 and WP_066066971.1) or (WP_066066749.1 and WP_066066969.1 and WP_066071566.1).
- H+ [periplasm] + Benzaldehyde [periplasm] -> H+ [cytosol] + Benzaldehyde [cytosol]. Benzaldehyde transport in via proton symport (periplasm), no gene assigned.
- H+ [periplasm] + Benzoate [periplasm] -> H+ [cytosol] + Benzoate [cytosol]. Benzoate transport in via proton symport (periplasm), encoded by WP_066064356.1 or WP_066072933.1.
- Phosphoenolpyruvate [cytosol] + Cellobiose [extracellular space] -> Pyruvate [cytosol] + 6pgg c [cytosol]. Cellobiose transport via PEPPyr PTS, encoded by (WP_066066241.1 and WP_066066243.1 and WP_066072737.1) or (WP_066066241.1 and WP_066066243.1 and WP_066066709.1 and WP_066066717.1 and WP_066072737.1).
- ATP [cytosol] + H2O [cytosol] + Cys-Gly [periplasm] -> ADP [cytosol] + Cys-Gly [cytosol] + H+ [cytosol] + Phosphate [cytosol]. L-Cysteinylglycine (Cys-Gly) transport via ABC system (periplasm), encoded by (WP_066062058.1 and WP_066070115.1 and WP_066070118.1 and WP_066070121.1 and WP_066074486.1) or (WP_066070115.1 and WP_066070118.1 and WP_066070121.1 and WP_066070127.1 and WP_066074486.1).
- CO2 [periplasm] <-> CO2 [cytosol]. CO2 transporter via diffusion (periplasm), spontaneous (no gene).
- L-Carnitine [periplasm] + H+ [periplasm] <-> L-Carnitine [cytosol] + H+ [cytosol]. L-carnitine outward transport (H+ antiport), no gene assigned.
- ATP [cytosol] + H2O [cytosol] + Chromate [periplasm] -> ADP [cytosol] + H+ [cytosol] + Phosphate [cytosol] + Chromate [cytosol]. Chromate transport via ABC system (periplasm), encoded by WP_066072047.1 and WP_066072049.1 and WP_066072052.1 and WP_066072056.1.
- Cytidine [periplasm] + H+ [periplasm] <-> Cytidine [cytosol] + H+ [cytosol]. Cytidine transport in via proton symport (periplasm), no gene assigned.
- D-Alanine [periplasm] + H+ [periplasm] -> D-Alanine [cytosol] + H+ [cytosol]. D-alanine transport in via proton symport (periplasm), encoded by WP_066063362.1.
- H+ [periplasm] + D-Serine [periplasm] -> H+ [cytosol] + D-Serine [cytosol]. D-serine transport in via proton symport (periplasm), encoded by WP_066063362.1.
- Ethanol [periplasm] <-> Ethanol [cytosol]. Ethanol reversible transport via diffusion (periplasm), spontaneous (no gene).
- ATP [cytosol] + CoA [cytosol] + H+ [periplasm] + 3-Methylbutanoic acid [periplasm] -> AMP [cytosol] + H+ [cytosol] + Diphosphate [cytosol] + Isovaleryl-CoA [cytosol]. Fatty-acid--CoA ligase (isovalerate transport via vectoral Co-A coupling), no gene assigned.
- Enterochelin [cytosol] + H+ [periplasm] -> H+ [cytosol] + Enterochelin [periplasm]. Enterochelin transport (secretion), encoded by WP_066074595.1 or WP_084375020.1.
- Fumarate [periplasm] + 2 H+ [periplasm] -> Fumarate [cytosol] + 2 H+ [cytosol]. Fumarate transport via proton symport (2 H) (periplasm), encoded by WP_066064356.1.
- ATP [cytosol] + H2O [cytosol] + Glycerophosphoglycerol [periplasm] -> ADP [cytosol] + Glycerophosphoglycerol [cytosol] + H+ [cytosol] + Phosphate [cytosol]. Sn-glycerol-3-phosphoglycerol transport via ABC system (periplasm), no gene assigned.
- ATP [cytosol] + H2O [cytosol] + D-Galactose [periplasm] -> ADP [cytosol] + D-Galactose [cytosol] + H+ [cytosol] + Phosphate [cytosol]. D-galactose transport via ABC system (periplasm) (EC 3.6.3.17), encoded by (WP_066069129.1 and WP_066069135.1 and WP_084375040.1) or (WP_066066956.1 and WP_066066993.1 and WP_066066995.1 and WP_066067022.1).
- D-Galactarate [periplasm] + H+ [periplasm] <-> D-Galactarate [cytosol] + H+ [cytosol]. D-galactarte transport via proton symport, reversible (periplasm), encoded by WP_084375021.1.
- D-Galactose [periplasm] + H+ [periplasm] -> D-Galactose [cytosol] + H+ [cytosol]. D-galactose transport in via proton symport (periplasm), encoded by WP_066066846.1.
- D-Galacturonate [periplasm] + H+ [periplasm] <-> D-Galacturonate [cytosol] + H+ [cytosol]. D-galacturonate transport via proton symport, reversible (periplasm), encoded by WP_066066213.1.
- ATP [cytosol] + H2O [cytosol] + D-Glucose [periplasm] -> ADP [cytosol] + D-Glucose [cytosol] + H+ [cytosol] + Phosphate [cytosol]. D-glucose transport via ABC system (periplasm) (EC 3.6.3.17), encoded by WP_066069129.1 and WP_066069135.1 and WP_084375040.1.
- D-Glucose [periplasm] + H+ [periplasm] -> D-Glucose [cytosol] + H+ [cytosol]. D-glucose transport in via proton symport (periplasm), encoded by WP_066066846.1.
- D-Glucuronate [periplasm] + H+ [periplasm] <-> D-Glucuronate [cytosol] + H+ [cytosol]. D-glucuronate transport via proton symport, reversible (periplasm), encoded by WP_066066213.1.
- L-Glutamate [periplasm] + H+ [periplasm] <-> L-Glutamate [cytosol] + H+ [cytosol]. L-glutamate transport via proton symport, reversible (periplasm), encoded by WP_066070346.1 or WP_084374943.1.
- Glycerol [cytosol] <-> Glycerol [periplasm]. Glycerol transport via channel (periplasm), spontaneous (no gene).
- Glycine [periplasm] + H+ [periplasm] -> Glycine [cytosol] + H+ [cytosol]. Glycine transport in via proton symport (periplasm), encoded by WP_066063362.1.
- Guanosine [periplasm] + H+ [periplasm] -> Guanosine [cytosol] + H+ [cytosol]. Guanosine transport in via proton symport (periplasm), no gene assigned.
- Guanine [periplasm] + H+ [periplasm] -> Guanine [cytosol] + H+ [cytosol]. Guanine transport in via proton symport (periplasm), encoded by WP_066065100.1.
- H2O [periplasm] <-> H2O [cytosol]. H2O transport via diffusion (periplasm), encoded by WP_066069745.1 (can also be spontaneous).
- ATP [cytosol] + H2O [cytosol] + L-Histidine [periplasm] -> ADP [cytosol] + H+ [cytosol] + L-Histidine [cytosol] + Phosphate [cytosol]. L-histidine transport via ABC system (periplasm) (EC 3.6.3.21), encoded by WP_066066887.1 and WP_066072721.1.
- H+ [periplasm] + L-Histidine [periplasm] <-> H+ [cytosol] + L-Histidine [cytosol]. L-histidine reversible transport via proton symport (periplasm), encoded by WP_066063362.1 or WP_066069075.1.
- H+ [periplasm] + Hypoxanthine [periplasm] -> H+ [cytosol] + Hypoxanthine [cytosol]. Hypoxanthine transport in via proton symport (periplasm), encoded by WP_066065100.1.
- ATP [cytosol] + H2O [cytosol] + L-Isoleucine [periplasm] -> ADP [cytosol] + H+ [cytosol] + L-Isoleucine [cytosol] + Phosphate [cytosol]. L-isoleucine transport via ABC system (periplasm), encoded by (WP_066062315.1 and WP_066064375.1 and WP_066064381.1 and WP_066067474.1 and WP_066067480.1) or (WP_066062315.1 and WP_066064381.1 and WP_066064384.1 and WP_066067483.1 and WP_066072926.1) or (WP_066064375.1 and WP_066064381.1 and WP_066067474.1 and WP_066067480.1 and WP_066071770.1).
- L-alanine-L-glutamate [periplasm] + H+ [periplasm] -> L-alanine-L-glutamate [cytosol] + H+ [cytosol]. L-alanyl-L-glutamate transport in via proton symport (periplasm), encoded by WP_066070138.1.
- Lactose [cytosol] + H+ [periplasm] -> H+ [cytosol] + Lactose [periplasm]. Lactose transport via proton aniport (periplasm), encoded by WP_066070608.1.
- ATP [cytosol] + H2O [cytosol] + L-Leucine [periplasm] -> ADP [cytosol] + H+ [cytosol] + L-Leucine [cytosol] + Phosphate [cytosol]. L-leucine transport via ABC system (periplasm), encoded by (WP_066062315.1 and WP_066064375.1 and WP_066064381.1 and WP_066067480.1) or (WP_066062315.1 and WP_066064375.1 and WP_066064381.1 and WP_066067474.1 and WP_066067480.1) or (WP_066062315.1 and WP_066064381.1 and WP_066064384.1 and WP_066067483.1 and WP_066072926.1) or (WP_066064375.1 and WP_066064381.1 and WP_066067474.1 and WP_066067480.1 and WP_066071770.1) or (WP_066064375.1 and WP_066064381.1 and WP_066067480.1 and WP_066067486.1 and WP_084374879.1).
- 2 H+ [periplasm] + D-Malate [periplasm] -> 2 H+ [cytosol] + D-Malate [cytosol]. D-Malate transport via proton symport (2 H) (periplasm), encoded by WP_066064356.1.
- 2 H+ [periplasm] + L-Malate [periplasm] -> 2 H+ [cytosol] + L-Malate [cytosol]. Malate transport via proton symport (2 H) (periplasm), encoded by WP_066064356.1.
- Methanol [periplasm] <-> Methanol [cytosol]. Methanol reversible transport via diffusion (periplasm), spontaneous (no gene).
- ATP [cytosol] + H2O [cytosol] + Methanesulfonate [periplasm] -> ADP [cytosol] + H+ [cytosol] + Methanesulfonate [cytosol] + Phosphate [cytosol]. Methanesulfonate transport via ABC system (periplasm), encoded by (WP_066063110.1 and WP_066063111.1 and WP_066063129.1) or (WP_066066749.1 and WP_066066969.1 and WP_066066971.1).
- Nickel [cytosol] + H+ [periplasm] + Potassium [periplasm] -> H+ [cytosol] + Potassium [cytosol] + Nickel [periplasm]. Nickel transport out via antiport (periplasm), no gene assigned.
- 2 H+ [periplasm] + Oxaloacetate [periplasm] -> 2 H+ [cytosol] + Oxaloacetate [cytosol]. Oxaloacetate transport via proton symport 2 H  periplasm, encoded by WP_066064356.1.
- 2 H+ [periplasm] + Orotate [periplasm] -> 2 H+ [cytosol] + Orotate [cytosol]. Orotate transport via proton symport (2 H) (periplasm), encoded by WP_066064356.1.
- Formate [cytosol] + Oxalate [periplasm] <-> Oxalate [cytosol] + Formate [periplasm]. Oxalate:Formate antiporter (periplasm), no gene assigned.
- ATP [cytosol] + H2O [cytosol] + 1,2-didodecanoyl-sn-glycerol 3-phosphate [cytosol] -> ADP [cytosol] + H+ [cytosol] + Phosphate [cytosol] + 1,2-didodecanoyl-sn-glycerol 3-phosphate [periplasm]. Phosphatidate transport via ABC system (n-C12:0, periplasm), encoded by WP_066067071.1 or WP_066069984.1.
- ATP [cytosol] + H2O [cytosol] + 1,2-ditetradecanoyl-sn-glycerol 3-phosphate [cytosol] -> ADP [cytosol] + H+ [cytosol] + Phosphate [cytosol] + 1,2-ditetradecanoyl-sn-glycerol 3-phosphate [periplasm]. Phosphatidate transport via ABC system (n-C14:0, periplasm), encoded by WP_066067071.1 or WP_066069984.1.
- ATP [cytosol] + H2O [cytosol] + 1,2-ditetradec-7-enoyl-sn-glycerol 3-phosphate [cytosol] -> ADP [cytosol] + H+ [cytosol] + Phosphate [cytosol] + 1,2-ditetradec-7-enoyl-sn-glycerol 3-phosphate [periplasm]. Phosphatidate transport via ABC system (n-C14:1, periplasm), encoded by WP_066067071.1 or WP_066069984.1.
- ATP [cytosol] + H2O [cytosol] + 1,2-dihexadecanoyl-sn-glycerol 3-phosphate [cytosol] -> ADP [cytosol] + H+ [cytosol] + Phosphate [cytosol] + 1,2-dihexadecanoyl-sn-glycerol 3-phosphate [periplasm]. Phosphatidate transport via ABC system (n-C16:0, periplasm), encoded by WP_066067071.1 or WP_066069984.1.
- ATP [cytosol] + H2O [cytosol] + 1,2-dihexadec-9-enoyl-sn-glycerol 3-phosphate [cytosol] -> ADP [cytosol] + H+ [cytosol] + Phosphate [cytosol] + 1,2-dihexadec-9-enoyl-sn-glycerol 3-phosphate [periplasm]. Phosphatidate transport via ABC system (n-C16:1, periplasm), encoded by WP_066067071.1 or WP_066069984.1.
- ATP [cytosol] + H2O [cytosol] + 1,2-dioctadecanoyl-sn-glycerol 3-phosphate [cytosol] -> ADP [cytosol] + H+ [cytosol] + Phosphate [cytosol] + 1,2-dioctadecanoyl-sn-glycerol 3-phosphate [periplasm]. Phosphatidate transport via ABC system (n-C18:0, periplasm), encoded by WP_066067071.1 or WP_066069984.1.
- ATP [cytosol] + H2O [cytosol] + 1,2-dioctadec-11-enoyl-sn-glycerol 3-phosphate [cytosol] -> ADP [cytosol] + H+ [cytosol] + Phosphate [cytosol] + 1,2-dioctadec-11-enoyl-sn-glycerol 3-phosphate [periplasm]. Phosphatidate transport via ABC system (n-C18:1, periplasm), encoded by WP_066067071.1 or WP_066069984.1.
- ATP [cytosol] + H2O [cytosol] + Phosphatidylethanolamine (didodecanoyl, n-C12:0) [cytosol] -> ADP [cytosol] + H+ [cytosol] + Phosphate [cytosol] + Phosphatidylethanolamine (didodecanoyl, n-C12:0) [periplasm]. Phosphatidylethanolamine transport via ABC system (n-C12:0, periplasm), encoded by WP_066064725.1 or WP_066067071.1 or WP_066069984.1.
- ATP [cytosol] + H2O [cytosol] + Phosphatidylethanolamine (ditetradecanoyl, n-C14:0) [cytosol] -> ADP [cytosol] + H+ [cytosol] + Phosphate [cytosol] + Phosphatidylethanolamine (ditetradecanoyl, n-C14:0) [periplasm]. Phosphatidylethanolamine transport via ABC system (n-C14:0, periplasm), encoded by WP_066067071.1 or WP_066069984.1.
- ATP [cytosol] + H2O [cytosol] + Phosphatidylethanolamine (ditetradec-7-enoyl, n-C14:1) [cytosol] -> ADP [cytosol] + H+ [cytosol] + Phosphate [cytosol] + Phosphatidylethanolamine (ditetradec-7-enoyl, n-C14:1) [periplasm]. Phosphatidylethanolamine transport via ABC system (n-C14:1, periplasm), encoded by WP_066067071.1 or WP_066069984.1.
- ATP [cytosol] + H2O [cytosol] + Phosphatidylethanolamine (dihexadecanoyl, n-C16:0) [cytosol] -> ADP [cytosol] + H+ [cytosol] + Phosphate [cytosol] + Phosphatidylethanolamine (dihexadecanoyl, n-C16:0) [periplasm]. Phosphatidylethanolamine transport via ABC system (n-C16:0, periplasm), encoded by WP_066064725.1 or WP_066067071.1 or WP_066069984.1.
- ATP [cytosol] + H2O [cytosol] + Phosphatidylethanolamine (dihexadec-9enoyl, n-C16:1) [cytosol] -> ADP [cytosol] + H+ [cytosol] + Phosphate [cytosol] + Phosphatidylethanolamine (dihexadec-9enoyl, n-C16:1) [periplasm]. Phosphatidylethanolamine transport via ABC system (n-C16:1, periplasm), encoded by WP_066064725.1 or WP_066067071.1 or WP_066069984.1.
- ATP [cytosol] + H2O [cytosol] + Phosphatidylethanolamine (dioctadecanoyl, n-C18:0) [cytosol] -> ADP [cytosol] + H+ [cytosol] + Phosphate [cytosol] + Phosphatidylethanolamine (dioctadecanoyl, n-C18:0) [periplasm]. Phosphatidylethanolamine transport via ABC system (n-C18:0, periplasm), encoded by WP_066064725.1 or WP_066067071.1 or WP_066069984.1.
- ATP [cytosol] + H2O [cytosol] + Phosphatidylethanolamine (dioctadec-11-enoyl, n-C18:1) [cytosol] -> ADP [cytosol] + H+ [cytosol] + Phosphate [cytosol] + Phosphatidylethanolamine (dioctadec-11-enoyl, n-C18:1) [periplasm]. Phosphatidylethanolamine transport via ABC system (n-C18:1, periplasm), encoded by WP_066064725.1 or WP_066067071.1 or WP_066069984.1.
- ATP [cytosol] + H2O [cytosol] + Phosphatidylglycerol (didodecanoyl, n-C12:0) [cytosol] -> ADP [cytosol] + H+ [cytosol] + Phosphate [cytosol] + Phosphatidylglycerol (didodecanoyl, n-C12:0) [periplasm]. Phosphatidylglycerol transport via ABC system (n-C12:0, periplasm), encoded by WP_066067071.1 or WP_066069984.1.
- ATP [cytosol] + H2O [cytosol] + Phosphatidylglycerol (ditetradecanoyl, n-C14:0) [cytosol] -> ADP [cytosol] + H+ [cytosol] + Phosphate [cytosol] + Phosphatidylglycerol (ditetradecanoyl, n-C14:0) [periplasm]. Phosphatidylglycerol transport via ABC system (n-C14:0, periplasm), encoded by WP_066067071.1 or WP_066069984.1.
- ATP [cytosol] + H2O [cytosol] + Phosphatidylglycerol (ditetradec-7-enoyl, n-C14:1) [cytosol] -> ADP [cytosol] + H+ [cytosol] + Phosphate [cytosol] + Phosphatidylglycerol (ditetradec-7-enoyl, n-C14:1) [periplasm]. Phosphatidylglycerol transport via ABC system (n-C14:1, periplasm), encoded by WP_066067071.1 or WP_066069984.1.
- ATP [cytosol] + H2O [cytosol] + Phosphatidylglycerol (dihexadecanoyl, n-C16:0) [cytosol] -> ADP [cytosol] + H+ [cytosol] + Phosphate [cytosol] + Phosphatidylglycerol (dihexadecanoyl, n-C16:0) [periplasm]. Phosphatidylglycerol transport via ABC system (n-C16:0, periplasm), encoded by WP_066067071.1 or WP_066069984.1.
- ATP [cytosol] + H2O [cytosol] + Phosphatidylglycerol (dihexadec-9-enoyl, n-C16:1) [cytosol] -> ADP [cytosol] + H+ [cytosol] + Phosphate [cytosol] + Phosphatidylglycerol (dihexadec-9-enoyl, n-C16:1) [periplasm]. Phosphatidylglycerol transport via ABC system (n-C16:1, periplasm), encoded by WP_066067071.1 or WP_066069984.1.
- ATP [cytosol] + H2O [cytosol] + Phosphatidylglycerol (dioctadecanoyl, n-C18:0) [cytosol] -> ADP [cytosol] + H+ [cytosol] + Phosphate [cytosol] + Phosphatidylglycerol (dioctadecanoyl, n-C18:0) [periplasm]. Phosphatidylglycerol transport via ABC system (n-C18:0, periplasm), encoded by WP_066067071.1 or WP_066069984.1.
- ATP [cytosol] + H2O [cytosol] + Phosphatidylglycerol (dioctadec-11-enoyl, n-C18:1) [cytosol] -> ADP [cytosol] + H+ [cytosol] + Phosphate [cytosol] + Phosphatidylglycerol (dioctadec-11-enoyl, n-C18:1) [periplasm]. Phosphatidylglycerol transport via ABC system (n-C18:1, periplasm), encoded by WP_066067071.1 or WP_066069984.1.
- ATP [cytosol] + H2O [cytosol] + Phosphatidylglycerophosphate (ditetradecanoyl, n-C14:0) [cytosol] -> ADP [cytosol] + H+ [cytosol] + Phosphate [cytosol] + Phosphatidylglycerophosphate (ditetradecanoyl, n-C14:0) [periplasm]. Phosphatidylglycerophosphate transport via ABC system (n-C14:0, periplasm), encoded by WP_066067071.1 or WP_066069984.1.
- ATP [cytosol] + H2O [cytosol] + Phosphatidylglycerophosphate (dioctadecanoyl, n-C18:0) [cytosol] -> ADP [cytosol] + H+ [cytosol] + Phosphate [cytosol] + Phosphatidylglycerophosphate (dioctadecanoyl, n-C18:0) [periplasm]. Phosphatidylglycerophosphate transport via ABC system (n-C18:0, periplasm), encoded by WP_066064725.1 or WP_066067071.1 or WP_066069984.1.
- ATP [cytosol] + H2O [cytosol] + Phosphatidylglycerophosphate (dioctadec-11-enoyl, n-C18:1) [cytosol] -> ADP [cytosol] + H+ [cytosol] + Phosphate [cytosol] + Phosphatidylglycerophosphate (dioctadec-11-enoyl, n-C18:1) [periplasm]. Phosphatidylglycerophosphate transport via ABC system (n-C18:1, periplasm), encoded by WP_066064725.1 or WP_066067071.1 or WP_066069984.1.
- ATP [cytosol] + H2O [cytosol] + Protoheme [cytosol] -> ADP [cytosol] + H+ [cytosol] + Phosphate [cytosol] + Protoheme [periplasm]. Protoheme transport via ABC system (periplasm) (EC 3.6.3.41), encoded by WP_066063871.1 and WP_066063876.1 and WP_066063886.1.
- H+ [periplasm] + L-Phenylalanine [periplasm] <-> H+ [cytosol] + L-Phenylalanine [cytosol]. L-phenylalanine reversible transport via proton symport (periplasm), encoded by WP_066063362.1 or WP_066068878.1 or WP_066069075.1 or WP_066069643.1.
- Sodium [periplasm] + Propionate (n-C3:0) [periplasm] -> Sodium [cytosol] + Propionate (n-C3:0) [cytosol]. Na+/Propionate symporter (periplasm), no gene assigned.
- ATP [cytosol] + H2O [cytosol] + L-Prolinylglycine [periplasm] -> ADP [cytosol] + H+ [cytosol] + Phosphate [cytosol] + L-Prolinylglycine [cytosol]. L-Prolinylglycine (Pro-Gly) transport via ABC system (periplasm), encoded by (WP_066062058.1 and WP_066070115.1 and WP_066070118.1 and WP_066070121.1 and WP_066074486.1) or (WP_066070115.1 and WP_066070118.1 and WP_066070121.1 and WP_066070127.1 and WP_066074486.1).
- H+ [periplasm] + L-Proline [periplasm] <-> H+ [cytosol] + L-Proline [cytosol]. L-proline reversible transport via proton symport (periplasm), encoded by WP_066069075.1.
- H+ [periplasm] + Putrescine [periplasm] -> H+ [cytosol] + Putrescine [cytosol]. Putrescine transport in via proton symport, encoded by WP_066067611.1.
- ATP [cytosol] + H2O [cytosol] + D-Ribose [periplasm] -> ADP [cytosol] + H+ [cytosol] + Phosphate [cytosol] + D-Ribose [cytosol]. D-ribose transport via ABC system (periplasm) (EC 3.6.3.17), encoded by WP_066069630.1 or (WP_066066956.1 and WP_066066993.1 and WP_066067022.1) or (WP_066066956.1 and WP_066066993.1 and WP_066066995.1 and WP_066067022.1) or (WP_066067379.1 and WP_066067382.1 and WP_066067384.1 and WP_066067387.1) or (WP_066067379.1 and WP_066067382.1 and WP_066067384.1 and WP_066069562.1).
- Phosphoenolpyruvate [cytosol] + Salicin [periplasm] -> Pyruvate [cytosol] + Salicin 6-phosphate [cytosol]. Salicin transport via PEPPyr  periplasm, no gene assigned.
- H+ [periplasm] + L-Serine [periplasm] <-> H+ [cytosol] + L-Serine [cytosol]. L-serine reversible transport via proton symport (periplasm), no gene assigned.
- Sodium [periplasm] + L-Serine [periplasm] -> Sodium [cytosol] + L-Serine [cytosol]. L-serine via sodium symport (periplasm), encoded by WP_066062185.1.
- H+ [periplasm] + Shikimate [periplasm] -> H+ [cytosol] + Shikimate [cytosol]. Shikimate transport in via proton symport (periplasm), encoded by WP_066065467.1 or WP_066073599.1.
- ATP [cytosol] + H2O [cytosol] + Sulfite [periplasm] -> ADP [cytosol] + H+ [cytosol] + Phosphate [cytosol] + Sulfite [cytosol]. Sulfite transport via ABC system (periplasm), encoded by WP_066072047.1 and WP_066072049.1 and WP_066072052.1 and WP_066072056.1.
- ATP [cytosol] + H2O [cytosol] + Taurine [periplasm] -> ADP [cytosol] + H+ [cytosol] + Phosphate [cytosol] + Taurine [cytosol]. Taurine transport via ABC system (periplasm) (EC 3.6.3.36), encoded by (WP_066063110.1 and WP_066063111.1 and WP_066063129.1) or (WP_066066749.1 and WP_066066969.1 and WP_066066971.1) or (WP_066066749.1 and WP_066066969.1 and WP_066071566.1).
- ATP [cytosol] + H2O [cytosol] + L-Threonine [periplasm] -> ADP [cytosol] + H+ [cytosol] + Phosphate [cytosol] + L-Threonine [cytosol]. L-threonine transport via ABC system (periplasm), encoded by (WP_066062315.1 and WP_066064375.1 and WP_066064381.1 and WP_066067474.1 and WP_066067480.1) or (WP_066064375.1 and WP_066064381.1 and WP_066067474.1 and WP_066067480.1 and WP_066071770.1).
- Sodium [periplasm] + L-Threonine [periplasm] -> Sodium [cytosol] + L-Threonine [cytosol]. L-threonine  via sodium symport (periplasm), encoded by WP_066062185.1.
- H+ [periplasm] + L-Tryptophan [periplasm] <-> H+ [cytosol] + L-Tryptophan [cytosol]. L-tryptophan reversible transport via proton symport (periplasm), encoded by WP_066063362.1 or WP_066069075.1.
- H+ [periplasm] + L-Tyrosine [periplasm] <-> H+ [cytosol] + L-Tyrosine [cytosol]. L-tyrosine reversible transport via proton symport (periplasm), encoded by WP_066063362.1 or WP_066068878.1 or WP_066069075.1 or WP_066069643.1.
- H+ [periplasm] + 4-Hydroxybenzoate [periplasm] <-> 4-Hydroxybenzoate [cytosol] + H+ [cytosol]. UHBZ1t LPAREN pp RPAREN, no gene assigned.
- Urea [periplasm] <-> Urea [cytosol]. Urea transport via facilitate diffusion (periplasm), encoded by WP_066061779.1.
- H+ [periplasm] + Uridine [periplasm] <-> H+ [cytosol] + Uridine [cytosol]. Uridine transport in via proton symport (periplasm), no gene assigned.
- ATP [cytosol] + H2O [cytosol] + L-Valine [periplasm] -> ADP [cytosol] + H+ [cytosol] + Phosphate [cytosol] + L-Valine [cytosol]. L-valine transport via ABC system (periplasm), encoded by (WP_066062315.1 and WP_066064375.1 and WP_066064381.1 and WP_066067474.1 and WP_066067480.1) or (WP_066062315.1 and WP_066064381.1 and WP_066064384.1 and WP_066067483.1 and WP_066072926.1) or (WP_066064375.1 and WP_066064381.1 and WP_066067474.1 and WP_066067480.1 and WP_066071770.1).
- H+ [periplasm] + Xanthosine [periplasm] <-> H+ [cytosol] + Xanthosine [cytosol]. Xanthosine transport via proton symport (periplasm), no gene assigned.
- L-Arabinose [periplasm] + H+ [periplasm] <-> L-Arabinose [cytosol] + H+ [cytosol]. L-arabinose transport via proton symport (periplasm), encoded by WP_066064791.1.
- L-Arabinose [cytosol] + H+ [periplasm] -> H+ [cytosol] + L-Arabinose [periplasm]. L-arabinose transport via proton antiport (periplasm), encoded by WP_066070608.1.
- H+ [periplasm] + D Arabinose [periplasm] -> H+ [cytosol] + D Arabinose [cytosol]. D-arabinose transport via proton symport (periplasm), encoded by WP_066064791.1.
- H+ [periplasm] + D Arabinose [cytosol] -> H+ [cytosol] + D Arabinose [periplasm]. D-arabinose transport via proton antiport (periplasm), encoded by WP_066063426.1 or WP_066070608.1.
- ATP [cytosol] + Reduced glutathione [cytosol] + H2O [cytosol] -> ADP [cytosol] + H+ [cytosol] + Phosphate [cytosol] + Reduced glutathione [periplasm]. Glutathione export via ABC system (cytoplasm to periplasm), encoded by WP_066065213.1.
- ATP [cytosol] + H2O [cytosol] + Reduced glutathione [periplasm] -> ADP [cytosol] + Reduced glutathione [cytosol] + H+ [cytosol] + Phosphate [cytosol]. Reduced glutathione via ABC system (periplasm), encoded by (WP_066065054.1 and WP_066065060.1 and WP_066070115.1 and WP_066071177.1) or (WP_066065060.1 and WP_066065077.1 and WP_066070115.1 and WP_066071177.1).
- ATP [cytosol] + H2O [cytosol] + L-Lysine [periplasm] -> ADP [cytosol] + H+ [cytosol] + L-Lysine [cytosol] + Phosphate [cytosol]. L-lysine transport via ABC system (periplasm) (EC 3.6.3.21), encoded by WP_066066887.1 and WP_066072721.1.
- L-Lysine [cytosol] + H+ [periplasm] -> H+ [cytosol] + L-Lysine [periplasm]. L-lysine transport out via proton antiport (cytoplasm to periplasm), encoded by WP_066068826.1.
- H+ [periplasm] + L-Lysine [periplasm] -> H+ [cytosol] + L-Lysine [cytosol]. L-lysine transport in via proton symport (periplasm), encoded by WP_066061819.1.
- H+ [periplasm] + Melibiose [periplasm] -> H+ [cytosol] + Melibiose [cytosol]. Melibiose transport in via symport (periplasm), no gene assigned.
- Melibiose [cytosol] + H+ [periplasm] -> H+ [cytosol] + Melibiose [periplasm]. Melibiose transport in via antiport (periplasm), encoded by WP_066070608.1.
- 2 H+ [periplasm] + Succinate [periplasm] -> 2 H+ [cytosol] + Succinate [cytosol]. Succinate transport via proton symport (2 H) (periplasm), encoded by WP_066064356.1.
- Succinate [cytosol] + L-tartrate [periplasm] <-> L-tartrate [cytosol] + Succinate [periplasm]. Tartrate/succinate antiporter (periplasm), no gene assigned.

Subsystem: Transport, Inner Membrane